# Cell cycle organisation > mitosis and meiosis > chromosome segregation > centromere assembly and maintenance > centromere maintenance factor (GIP)

Organism: Allium sativum
Source: MapMan bin assignment (PLAZA 5.0)

Genes assigned to this bin (5):
- Asa3G02386
- Asa0G02735
- Asa2G06075
- Asa6G00197
- Asa5G00592

Identifier: 13.3.2.2.2
Parent bin: Cell cycle organisation > mitosis and meiosis > chromosome segregation > centromere assembly and maintenance
